(S)-3-hydroxy-3-methylglutaryl-CoA degradation in Nitrospirillum iridis

Class: Metabolic intermediate metabolism. Proteins placed by automatic annotation (unreviewed entries).

Sub-pathway: acetoacetate from (S)-3-hydroxy-3-methylglutaryl-CoA
Step 1 of 1: hydroxymethylglutaryl-CoA lyase (EC 4.1.3.4). Genes: FHS74_001441 (A0A7X0AY98)
  (3S)-3-hydroxy-3-methylglutaryl-CoA = acetoacetate + acetyl-CoA [RHEA:24404]
